Pathway: Flagellar assembly - Kosakonia calanthes
KEGG pathway kca02040
Organism: Kosakonia calanthes (Prokaryotes > Bacteria > Enterobacteria > Kosakonia)
The steps and any description are KEGG's general ones. This genome's genes are matched to them by orthology.
Only part of this genome's gene assignments is listed here.
Class: Cellular Processes > Cell motility

Genes:
flgB (AAEY27_05470): flagellar basal-body rod protein FlgB [K02387]
flgB (AAEY27_13495): flagellar basal-body rod protein FlgB [K02387]
flgC (AAEY27_05475): flagellar basal-body rod protein FlgC [K02388]
flgC (AAEY27_13490): flagellar basal-body rod protein FlgC [K02388]
flgE (AAEY27_05485): flagellar hook protein FlgE [K02390]
flgE (AAEY27_13480): flagellar hook protein FlgE [K02390]
flgG (AAEY27_05495): flagellar basal-body rod protein FlgG [K02392]
flgG (AAEY27_13470): flagellar basal-body rod protein FlgG [K02392]
AAEY27_13465: flagellar basal body L-ring protein FlgH [K02393]
flgJ (AAEY27_05510): peptidoglycan hydrolase FlgJ [K02395]
flgJ (AAEY27_13455): peptidoglycan hydrolase FlgJ [K02395]
flgK (AAEY27_05515): flagellar hook-associated protein 1 [K02396]
flgK (AAEY27_13450): flagellar hook-associated protein 1 [K02396]
flgL (AAEY27_05520): flagellar hook-associated protein 3 FlgL [K02397]
flgL (AAEY27_13445): flagellar hook-associated protein 3 FlgL [K02397]
flgM (AAEY27_05460): negative regulator of flagellin synthesis FlgM [K02398]
flgM (AAEY27_13505): negative regulator of flagellin synthesis FlgM [K02398]
flgM (AAEY27_19005): negative regulator of flagellin synthesis FlgM [K02398]
flgN (AAEY27_05455): flagellar biosynthesis protein FlgN [K02399]
flgN (AAEY27_13510): flagellar biosynthesis protein FlgN [K02399]
flhA (AAEY27_05590): flagellar biosynthesis protein FlhA [K02400]
flhA (AAEY27_09395): flagellar biosynthesis protein FlhA [K02400]
flhB (AAEY27_05595): flagellar biosynthesis protein FlhB [K02401]
flhB (AAEY27_09390): flagellar biosynthesis protein FlhB [K02401]
flhC (AAEY27_05540): flagellar transcriptional activator FlhC [K02402]
flhC (AAEY27_05695): flagellar transcriptional activator FlhC [K02402]
flhC (AAEY27_09310): flagellar transcriptional activator FlhC [K02402]
flhD (AAEY27_05535): flagellar transcriptional activator FlhD [K02403]
flhD (AAEY27_05700): flagellar transcriptional activator FlhD [K02403]
flhD (AAEY27_09305): flagellar transcriptional activator FlhD [K02403]
fliD (AAEY27_05570): flagellar hook-associated protein 2 [K02407]
fliD (AAEY27_09075): flagellar hook-associated protein 2 [K02407]
fliE (AAEY27_05620): flagellar hook-basal body complex protein FliE [K02408]
fliE (AAEY27_08970): flagellar hook-basal body complex protein FliE [K02408]
fliF (AAEY27_05625): flagellar M-ring protein FliF [K02409]
fliF (AAEY27_08965): flagellar M-ring protein FliF [K02409]
fliG (AAEY27_05630): flagellar motor switch protein FliG [K02410]
fliG (AAEY27_08960): flagellar motor switch protein FliG [K02410]
fliI (AAEY27_05640): flagellum-specific ATP synthase [K02412; EC 7.4.2.8]
fliI (AAEY27_08950): flagellum-specific ATP synthase [K02412; EC 7.4.2.8]
fliJ (AAEY27_05645): flagellar protein FliJ [K02413]
fliJ (AAEY27_08945): flagellar protein FliJ [K02413]
fliL (AAEY27_05655): flagellar protein FliL [K02415]
fliL (AAEY27_08935): flagellar protein FliL [K02415]
fliM (AAEY27_05660): flagellar motor switch protein FliM [K02416]
fliM (AAEY27_08930): flagellar motor switch protein FliM [K02416]
fliN (AAEY27_05665): flagellar motor switch protein FliN [K02417]
fliN (AAEY27_08925): flagellar motor switch protein FliN [K02417]
fliO (AAEY27_05670): flagellar protein FliO/FliZ [K02418]
fliO (AAEY27_08920): flagellar protein FliO/FliZ [K02418]
fliP (AAEY27_05675): flagellar biosynthesis protein FliP [K02419]
fliP (AAEY27_08915): flagellar biosynthesis protein FliP [K02419]
fliQ (AAEY27_05680): flagellar biosynthesis protein FliQ [K02420]
fliQ (AAEY27_08910): flagellar biosynthesis protein FliQ [K02420]
fliR (AAEY27_05685): flagellar biosynthesis protein FliR [K02421]
fliR (AAEY27_08905): flagellar biosynthesis protein FliR [K02421]
fliS (AAEY27_05575): flagellar secretion chaperone FliS [K02422]
fliS (AAEY27_09070): flagellar secretion chaperone FliS [K02422]
fliT (AAEY27_05580): flagellar protein FliT [K02423]
fliT (AAEY27_09065): flagellar protein FliT [K02423]
motA (AAEY27_05545): chemotaxis protein MotA [K02556]
motA (AAEY27_09315): chemotaxis protein MotA [K02556]
motB (AAEY27_05550): chemotaxis protein MotB [K02557]
motB (AAEY27_09320): chemotaxis protein MotB [K02557]
rpoD (AAEY27_03430): RNA polymerase primary sigma factor [K03086]
rpoN (AAEY27_02625): RNA polymerase sigma-54 factor [K03092]
